Glycolysis in Lentilactobacillus otakiensis DSM 19908 = JCM 15040

Class: Carbohydrate degradation. Proteins placed by automatic annotation (unreviewed entries).

Sub-pathway: D-glyceraldehyde 3-phosphate and glycerone phosphate from D-glucose
Step 2 of 4: glucose-6-phosphate isomerase (EC 5.3.1.9). Genes: pgi (LOT_1858, S4PQK9)
  alpha-D-glucose 6-phosphate = beta-D-fructose 6-phosphate [RHEA:11816]

Sub-pathway: D-glyceraldehyde 3-phosphate from glycerone phosphate
Step 1 of 1: triose-phosphate isomerase (EC 5.3.1.1). Genes: tpiA (LOT_0115, S4NEH5)
  D-glyceraldehyde 3-phosphate = dihydroxyacetone phosphate [RHEA:18585]

Sub-pathway: pyruvate from D-glyceraldehyde 3-phosphate
Step 2 of 5: phosphoglycerate kinase (EC 2.7.2.3). Genes: pgk (LOT_0114, S4NHQ7)
  (2R)-3-phosphoglycerate + ATP = (2R)-3-phospho-glyceroyl phosphate + ADP [RHEA:14801]
Step 3 of 5: phosphoglycerate mutase (2,3-diphosphoglycerate-dependent) (EC 5.4.2.11); phosphoglycerate mutase (2,3-diphosphoglycerate-independent) (EC 5.4.2.12). Genes: gpmA (LOT_0026, S4NN54), gpmA (LOT_0993, S4PPG8)
  (2R)-2-phosphoglycerate = (2R)-3-phosphoglycerate [RHEA:15901]
Step 4 of 5: phosphopyruvate hydratase (EC 4.2.1.11). Genes: eno (LOT_0116, S4NNH8)
  (2R)-2-phosphoglycerate = phosphoenolpyruvate + H2O [RHEA:10164]
Step 5 of 5: pyruvate kinase (EC 2.7.1.40). Genes: LOT_0396 (S4NP72)
  pyruvate + ATP = phosphoenolpyruvate + ADP + H(+) [RHEA:18157]
